MapMan bin: Protein modification > acetylation > NatA/NatE N-terminal acetylase complexes > shared regulatory component HYPK
Species: Oryza sativa Japonica Group
Database: MapMan bin assignment (MapMan store resource 541)
Identifier: 18.2.1.4
Parent bin: Protein modification > acetylation > NatA/NatE N-terminal acetylase complexes

Genes assigned to this bin (1):
- LOC4334676 (uncharacterized LOC4334676)
